# RNA processing > pre-mRNA splicing > spliceosome-associated non-snRNP factor activities > splicing factor (NSR)

Organism: Spirodela polyrhiza
Source: MapMan bin assignment (PLAZA 5.0)

Genes assigned to this bin (3):
- Spipo16G0009000
- Spipo1G0101600
- Spipo9G0039000

Identifier: 16.2.6.6
Parent bin: RNA processing > pre-mRNA splicing > spliceosome-associated non-snRNP factor activities
